5-methoxycarbonylmethyl-2-thiouridine-tRNA biosynthesis in Botryobasidium botryosum FD-172 SS1

Class: tRNA modification. Proteins placed by automatic annotation (unreviewed entries).

Member: tRNA carboxymethyluridine synthase (EC 2.3.1.311). Genes: BOTBODRAFT_620416 (A0A067LUM9)
  uridine(34) in tRNA + acetyl-CoA + S-adenosyl-L-methionine + H2O = 5-(carboxymethyl)uridine(34) in tRNA + 5'-deoxyadenosine + L-methionine + CoA + 2 H(+) [RHEA:61020]
Other members. Genes: BOTBODRAFT_622525 (A0A067LTI9), URM1 (BOTBODRAFT_179198, A0A067MBC4), BOTBODRAFT_504183 (A0A067MEL7), UBA4 (BOTBODRAFT_146112, A0A067MFJ1), NCS2 (BOTBODRAFT_31411, A0A067MVQ9), BOTBODRAFT_554947 (A0A067N3D5), BOTBODRAFT_183988 (A0A067N766), BOTBODRAFT_101537 (A0A067N911), NCS6 (BOTBODRAFT_50710, A0A067NA19)
